A KEGG organism pathway
Organism: Xanthomonas hortorum pv. gardneri (Prokaryotes > Bacteria > other Gammaproteobacteria > Xanthomonas)
The steps and any description are KEGG's general ones. This genome's genes are matched to them by orthology.

[Reaction sequence 1 (genes listed for only part of it)]
1. D-Erythrose 4-phosphate <=> 4-Phospho-D-erythronate. Reaction R01825. No gene is listed for this step.
2. 4-Phospho-D-erythronate <=> 2-Oxo-3-hydroxy-4-phosphobutanoate. Reaction R04210. No gene is listed for this step.
3. 2-Oxo-3-hydroxy-4-phosphobutanoate <=> O-Phospho-4-hydroxy-L-threonine. O-Phospho-4-hydroxy-L-threonine + 2-Oxoglutarate <=> 2-Oxo-3-hydroxy-4-phosphobutanoate + L-Glutamate (R05085, EC 2.6.1.52). Catalysed by phosphoserine aminotransferase: BI317_16990.
4. O-Phospho-4-hydroxy-L-threonine => 2-Amino-3-oxo-4-phosphonooxybutyrate. O-Phospho-4-hydroxy-L-threonine + NAD+ <=> 2-Amino-3-oxo-4-phosphonooxybutyrate + NADH + H+ (R05681, EC 1.1.1.262). Catalysed by 4-hydroxythreonine-4-phosphate dehydrogenase: BI317_05150.
5. 2-Amino-3-oxo-4-phosphonooxybutyrate => 3-Amino-2-oxopropyl phosphate. 2-Amino-3-oxo-4-phosphonooxybutyrate <=> 3-Amino-2-oxopropyl phosphate + CO2 (R07406, EC 1.1.1.262). Catalysed by 4-hydroxythreonine-4-phosphate dehydrogenase: BI317_05150.
6. 3-Amino-2-oxopropyl phosphate => Pyridoxine phosphate. 3-Amino-2-oxopropyl phosphate + 1-Deoxy-D-xylulose 5-phosphate <=> Pyridoxine phosphate + Orthophosphate + 2 H2O (R05838, EC 2.6.99.2). Catalysed by pyridoxine 5-phosphate synthase: BI317_00345.
7. Pyridoxine phosphate => Pyridoxal phosphate. Pyridoxine phosphate + Oxygen <=> Hydrogen peroxide + Pyridoxal phosphate (R00278, EC 1.4.3.5). Catalysed by pyridoxamine 5'-phosphate oxidase: BI317_10940.

[Further reactions]
- O-Phospho-4-hydroxy-L-threonine => 4-Hydroxy-L-threonine. O-Phospho-4-hydroxy-L-threonine + H2O <=> 4-Hydroxy-L-threonine + Orthophosphate (R05086, EC 4.2.3.1). Catalysed by threonine synthase: BI317_13650.
- Pyridoxine <=> Pyridoxal. Pyridoxine + NADP+ <=> Pyridoxal + NADPH + H+ (R01708, EC 1.1.1.65). Catalysed by pyridoxine 4-dehydrogenase: BI317_17715.
- Pyridoxal => Pyridoxal phosphate. ATP + Pyridoxal <=> ADP + Pyridoxal phosphate (R00174, EC 2.7.1.35). Catalysed by pyridoxine kinase: BI317_15620.
- Pyridoxine <=> Pyridoxal. Pyridoxine + Oxygen <=> Pyridoxal + Hydrogen peroxide (R01711, EC 1.4.3.5). Catalysed by pyridoxamine 5'-phosphate oxidase: BI317_10940.
- Pyridoxine => Pyridoxine phosphate. ATP + Pyridoxine <=> ADP + Pyridoxine phosphate (R01909, EC 2.7.1.35). Catalysed by pyridoxine kinase: BI317_15620.
- Pyridoxamine phosphate => Pyridoxal phosphate. Pyridoxamine phosphate + H2O + Oxygen <=> Pyridoxal phosphate + Ammonia + Hydrogen peroxide (R00277, EC 1.4.3.5). Catalysed by pyridoxamine 5'-phosphate oxidase: BI317_10940.
- Pyridoxamine <=> Pyridoxal. Pyridoxamine + H2O + Oxygen <=> Pyridoxal + Ammonia + Hydrogen peroxide (R01710, EC 1.4.3.5). Catalysed by pyridoxamine 5'-phosphate oxidase: BI317_10940.
- Pyridoxamine => Pyridoxamine phosphate. ATP + Pyridoxamine <=> ADP + Pyridoxamine phosphate (R02493, EC 2.7.1.35). Catalysed by pyridoxine kinase: BI317_15620.

This pathway is Vitamin B6 metabolism - Xanthomonas hortorum pv. gardneri.
KEGG pathway xga00750
Class: Metabolism > Metabolism of cofactors and vitamins
